A KEGG organism pathway
Organism: Limosilactobacillus frumenti (Prokaryotes > Bacteria > Bacilli > Limosilactobacillus)
Genes are placed on KEGG's reference pathway by orthology. The organism may not use every step.

Reactions:
- Digalactosylceramide => Galactosylceramide. Digalactosylceramide + H2O <=> Galactosylceramide + D-Galactose (R04019, EC 3.2.1.22). Catalysed by alpha-galactosidase: LF145_01075.
- Lactosylceramide => Glucosylceramide. Lactosylceramide + H2O <=> Glucosylceramide + D-Galactose (R03355, EC 3.2.1.23). Catalysed by beta-galactosidase: LF145_01550, LF145_01555.
- alpha-D-Galactosyl-(1->4)-beta-D-galactosyl-(1->4)-beta-D-glucosyl-(1<->1)-ceramide => Lactosylceramide. alpha-D-Galactosyl-(1->4)-beta-D-galactosyl-(1->4)-beta-D-glucosyl-(1<->1)-ceramide + H2O <=> D-Galactose + Lactosylceramide (R03618, EC 3.2.1.22). Catalysed by alpha-galactosidase: LF145_01075.

The pathway described above: Sphingolipid metabolism - Limosilactobacillus frumenti
KEGG pathway lfn00600
Class: Metabolism > Lipid metabolism
